Organism: Triticum dicoccoides
Source: MapMan bin assignment (PLAZA 5.0)

Component LHCa1 (2):
TRIDC7AG029070, LOC119336069

Component LHCa2 (2):
- LOC119353969 (chlorophyll a-b binding protein 7, chloroplastic-like)
- TRIDC2BG029290

Component LHCa4 (2):
- TRIDC5BG038470
- TRIDC5AG036480

Component LHCa5 (1):
TRIDC6BG056130

Component LHCa6 (2):
LOC119301592, LOC119309475

MapMan bin: Photosynthesis > photophosphorylation > photosystem I > LHC-I complex
Identifier: 1.1.4.1
Parent bin: Photosynthesis > photophosphorylation > photosystem I
Child terms with annotated genes: Photosynthesis > photophosphorylation > photosystem I > LHC-I complex > component LHCa1 (2); Photosynthesis > photophosphorylation > photosystem I > LHC-I complex > component LHCa2 (2); Photosynthesis > photophosphorylation > photosystem I > LHC-I complex > component LHCa4 (2); Photosynthesis > photophosphorylation > photosystem I > LHC-I complex > component LHCa5 (1); Photosynthesis > photophosphorylation > photosystem I > LHC-I complex > component LHCa6 (2)
